MapMan bin: Photosynthesis > photophosphorylation > cyclic electron flow > PGR5-PGRL1 complex
Species: Malus domestica
Database: MapMan bin assignment (PLAZA 5.0)
Identifier: 1.1.6.1
Parent bin: Photosynthesis > photophosphorylation > cyclic electron flow
Child terms with annotated genes: Photosynthesis > photophosphorylation > cyclic electron flow > PGR5-PGRL1 complex > component PGR5 (2); Photosynthesis > photophosphorylation > cyclic electron flow > PGR5-PGRL1 complex > component PGRL1 (1)

Photosynthesis > photophosphorylation > cyclic electron flow > PGR5-PGRL1 complex > component PGR5 (2):
MD13G1219800, MD16G1225200

Photosynthesis > photophosphorylation > cyclic electron flow > PGR5-PGRL1 complex > component PGRL1 (1):
MD04G1071000
